Glycerol degradation via glycerol kinase pathway in Rhizobium freirei PRF 81

Class: Polyol metabolism. Proteins placed by automatic annotation (unreviewed entries).

Sub-pathway: sn-glycerol 3-phosphate from glycerol
Step 1 of 1: glycerol kinase (EC 2.7.1.30). Genes: glpK (RHSP_50734, N6V2D9)
  glycerol + ATP = sn-glycerol 3-phosphate + ADP + H(+) [RHEA:21644]
